Organism: Arsukibacterium ikkense. Proteins placed by automatic annotation (unreviewed entries).

Sub-pathway: isopentenyl diphosphate from 1-deoxy-D-xylulose 5-phosphate
Step 1 of 6: 1-deoxy-D-xylulose-5-phosphate reductoisomerase (EC 1.1.1.267). Genes: dxr (WG68_01695, A0A0M2VCP8)
  2-C-methyl-D-erythritol 4-phosphate + NADP(+) = 1-deoxy-D-xylulose 5-phosphate + NADPH + H(+) [RHEA:13717]
Step 2 of 6: 2-C-methyl-D-erythritol 4-phosphate cytidylyltransferase (EC 2.7.7.60). Genes: ispD (WG68_17500, A0A0M2V3A1)
  2-C-methyl-D-erythritol 4-phosphate + CTP + H(+) = 4-CDP-2-C-methyl-D-erythritol + diphosphate [RHEA:13429]
Step 3 of 6: 4-(cytidine 5'-diphospho)-2-C-methyl-D-erythritol kinase (EC 2.7.1.148). Genes: ispE (WG68_01455, A0A0M2VDX4)
  4-CDP-2-C-methyl-D-erythritol + ATP = 4-CDP-2-C-methyl-D-erythritol 2-phosphate + ADP + H(+) [RHEA:18437]
Step 4 of 6: 2-C-methyl-D-erythritol 2,4-cyclodiphosphate synthase (EC 4.6.1.12). Genes: ispF (WG68_17495, A0A0M2V176)
  4-CDP-2-C-methyl-D-erythritol 2-phosphate = 2-C-methyl-D-erythritol 2,4-cyclic diphosphate + CMP [RHEA:23864]
Step 5 of 6: (E)-4-hydroxy-3-methylbut-2-enyl-diphosphate synthase (flavodoxin) (EC 1.17.7.3). Genes: ispG (WG68_00095, A0A0M2V8D9)
  (2E)-4-hydroxy-3-methylbut-2-enyl diphosphate + oxidized [flavodoxin] + H2O + 2 H(+) = 2-C-methyl-D-erythritol 2,4-cyclic diphosphate + reduced [flavodoxin] [RHEA:43604]
Step 6 of 6: 4-hydroxy-3-methylbut-2-enyl diphosphate reductase (EC 1.17.7.4). Genes: ispH (WG68_00555, A0A0M2VC62)
  dimethylallyl diphosphate + 2 oxidized [2Fe-2S]-[ferredoxin] + H2O = (2E)-4-hydroxy-3-methylbut-2-enyl diphosphate + 2 reduced [2Fe-2S]-[ferredoxin] + 2 H(+) [RHEA:24825]
  isopentenyl diphosphate + 2 oxidized [2Fe-2S]-[ferredoxin] + H2O = (2E)-4-hydroxy-3-methylbut-2-enyl diphosphate + 2 reduced [2Fe-2S]-[ferredoxin] + 2 H(+) [RHEA:24488]

Pathway: isopentenyl diphosphate biosynthesis via DXP pathway (isoprenoid biosynthesis) in Arsukibacterium ikkense.
